A KEGG organism pathway
Organism: Psychroflexus sp. ALD_RP9 (Prokaryotes > Bacteria > Bacteroidota > Psychroflexus)
The steps and any description are KEGG's general ones. This genome's genes are matched to them by orthology.
Only part of this genome's gene assignments is listed here.

Reaction sequence 1 (genes listed for only part of it)
1) L-Aspartate => Iminoaspartate. Reaction R00481 or R07410 or R07407.
2) Iminoaspartate => Quinolinate. Reaction R04292.
3) Quinolinate => Nicotinate D-ribonucleotide. Nicotinate D-ribonucleotide + Diphosphate + CO2 <=> Quinolinate + 5-Phospho-alpha-D-ribose 1-diphosphate (R03348, EC 2.4.2.19). Catalysed by nicotinate-nucleotide pyrophosphorylase (carboxylating): nadC (IMZ30_11050).
4) Nicotinate D-ribonucleotide <=> Deamino-NAD+. ATP + Nicotinate D-ribonucleotide <=> Diphosphate + Deamino-NAD+ (R03005, EC 2.7.7.18). Catalysed by nicotinate-nucleotide adenylyltransferase: IMZ30_04060.
5) Deamino-NAD+ => NAD+. ATP + Deamino-NAD+ + Ammonia <=> AMP + Diphosphate + NAD+ (R00189, EC 6.3.1.5). Catalysed by NAD+ synthase: nadE (IMZ30_08545).

Further reactions
Succinate semialdehyde => Succinate. Succinate semialdehyde + NAD+ + H2O <=> Succinate + NADH + H+ (R00713, EC 1.2.1.16). Catalysed by succinate-semialdehyde dehydrogenase / glutarate-semialdehyde dehydrogenase: IMZ30_11615.
Succinate semialdehyde => Succinate. Succinate semialdehyde + NADP+ + H2O <=> Succinate + NADPH + H+ (R00714, EC 1.2.1.16, 1.2.1.79). Catalysed by succinate-semialdehyde dehydrogenase / glutarate-semialdehyde dehydrogenase: IMZ30_11615.
Nicotinate D-ribonucleotide <=> Nicotinate. Nicotinate D-ribonucleotide + Diphosphate + ADP + Orthophosphate <=> Nicotinate + 5-Phospho-alpha-D-ribose 1-diphosphate + ATP + H2O + H+ (R01724, EC 6.3.4.21). Catalysed by nicotinate phosphoribosyltransferase: IMZ30_05815.
Nicotinate D-ribonucleotide => Nicotinate D-ribonucleoside. Nicotinate D-ribonucleotide + H2O <=> Nicotinate D-ribonucleoside + Orthophosphate (R03346, EC 3.1.3.5). Catalysed by 5'-nucleotidase: IMZ30_10785; 5'/3'-nucleotidase: surE (IMZ30_06610).
Nicotinate D-ribonucleoside <=> Nicotinate. Nicotinate D-ribonucleoside + Orthophosphate <=> Nicotinate + alpha-D-Ribose 1-phosphate + H+ (R02295, EC 2.4.2.1). Catalysed by purine-nucleoside phosphorylase: IMZ30_06790; purine-nucleoside phosphorylase: deoD (IMZ30_00840).
Nicotinamide => Nicotinate. Nicotinamide + H2O <=> Nicotinate + Ammonia (R01268, EC 3.5.1.19). Catalysed by nicotinamidase/pyrazinamidase: pncA (IMZ30_05810).
Nicotinamide D-ribonucleotide <=> NAD+. ATP + Nicotinamide D-ribonucleotide <=> Diphosphate + NAD+ (R00137, EC 2.7.7.18). Catalysed by nicotinate-nucleotide adenylyltransferase: IMZ30_04060.
NAD+ => NADP+. ATP + NAD+ <=> ADP + NADP+ (R00104, EC 2.7.1.23). Catalysed by NAD+ kinase: IMZ30_07110.
NAD+ => Nicotinamide. NAD+ + Histone N6-acetyl-L-lysine + H2O <=> Nicotinamide + Histone-L-lysine + O-Acetyl-ADP-ribose + H+ (R10633, EC 2.3.1.286). Catalysed by NAD-dependent protein deacetylase/lipoamidase: IMZ30_09785.
NAD+ => Nicotinamide. NAD+ + Protein N6-acetyl-L-lysine + H2O <=> Nicotinamide + Protein lysine + O-Acetyl-ADP-ribose + H+ (R10634, EC 2.3.1.286). Catalysed by NAD-dependent protein deacetylase/lipoamidase: IMZ30_09785.
Nicotinamide D-ribonucleotide => Nicotinamide-beta-riboside. Nicotinamide D-ribonucleotide + H2O <=> Nicotinamide-beta-riboside + Orthophosphate (R02323, EC 3.1.3.5). Catalysed by 5'-nucleotidase: IMZ30_10785; 5'/3'-nucleotidase: surE.
Nicotinamide-beta-riboside <=> Nicotinamide. Nicotinamide-beta-riboside + Orthophosphate <=> Nicotinamide + alpha-D-Ribose 1-phosphate (R02294, EC 2.4.2.1). Catalysed by purine-nucleoside phosphorylase: IMZ30_06790; purine-nucleoside phosphorylase: deoD.

This pathway is Nicotinate and nicotinamide metabolism - Psychroflexus sp. ALD_RP9.
KEGG pathway psyd00760
Class: Metabolism > Metabolism of cofactors and vitamins
